Arginine and proline metabolism - Andrographis paniculata
KEGG pathway apan00330
Organism: Andrographis paniculata (Eukaryotes > Plants > Eudicots > Acanthus family)
Projected from a reference pathway through KEGG orthologs, so not all of it need apply to this organism.
Class: Metabolism > Amino acid metabolism

Proline metabolism (module M00972, complete in this genome):
Step 1: L-Ornithine <=> L-Glutamate 5-semialdehyde. L-Ornithine + 2-Oxoglutarate <=> L-Glutamate 5-semialdehyde + L-Glutamate (R00667, EC 2.6.1.13). Catalysed by ornithine--oxo-acid transaminase: 127248004.
Step 2: L-Glutamate 5-semialdehyde <=> (S)-1-Pyrroline-5-carboxylate. L-Glutamate 5-semialdehyde <=> (S)-1-Pyrroline-5-carboxylate + H2O (R03314). Non-enzymatic.
Step 3: (S)-1-Pyrroline-5-carboxylate <=> L-Proline. L-Proline + NAD+ <=> (S)-1-Pyrroline-5-carboxylate + NADH + H+ (R01248, EC 1.5.1.2). Catalysed by pyrroline-5-carboxylate reductase: 127252685. Alternatively: L-Proline + NADP+ <=> (S)-1-Pyrroline-5-carboxylate + NADPH + H+ (R01251, EC 1.5.1.2). Catalysed by pyrroline-5-carboxylate reductase: 127252685.
Step 4: L-Proline => (S)-1-Pyrroline-5-carboxylate. L-Proline + Quinone <=> (S)-1-Pyrroline-5-carboxylate + Hydroquinone (R01253, EC 1.5.5.2). Catalysed by proline dehydrogenase: 127242268, 127243148, 127258161.

Proline biosynthesis, glutamate => proline (module M00015, complete in this genome):
Step 1: L-Glutamate => L-Glutamyl 5-phosphate. ATP + L-Glutamate <=> ADP + L-Glutamyl 5-phosphate (R00239, EC 2.7.2.11). Catalysed by delta-1-pyrroline-5-carboxylate synthetase: 127244915, 127245771.
Step 2: L-Glutamyl 5-phosphate => L-Glutamate 5-semialdehyde. L-Glutamate 5-semialdehyde + Orthophosphate + NADP+ <=> L-Glutamyl 5-phosphate + NADPH + H+ (R03313, EC 1.2.1.41). Catalysed by delta-1-pyrroline-5-carboxylate synthetase: 127244915, 127245771.
Step 3: L-Glutamate 5-semialdehyde <=> (S)-1-Pyrroline-5-carboxylate. L-Glutamate 5-semialdehyde <=> (S)-1-Pyrroline-5-carboxylate + H2O (R03314). Non-enzymatic.
Step 4: (S)-1-Pyrroline-5-carboxylate <=> L-Proline. Reaction R01251 (127252685), as in step 3 of module M00972.

Polyamine biosynthesis, arginine => ornithine => putrescine (module M00134, complete in this genome):
Step 1: L-Arginine => L-Ornithine. L-Arginine + H2O <=> L-Ornithine + Urea (R00551, EC 3.5.3.1). Catalysed by arginase: 127261451.
Step 2: L-Ornithine => Putrescine. L-Ornithine <=> Putrescine + CO2 (R00670, EC 4.1.1.17). Catalysed by ornithine decarboxylase: 127246236.

Polyamine biosynthesis, arginine => agmatine => putrescine => spermidine (module M00133, partly present):
Step 1: L-Arginine => Agmatine. L-Arginine <=> Agmatine + CO2 (R00566, EC 4.1.1.19). Catalysed by arginine decarboxylase: 127253720, 127261288, 127262312.
Step 2: Agmatine => Putrescine. Reaction R01157. No gene is listed for this step.
Step 3: New starting compound: S-Adenosyl-L-methionine => S-Adenosylmethioninamine. S-Adenosyl-L-methionine + H+ <=> S-Adenosylmethioninamine + CO2 (R00178, EC 4.1.1.50). Catalysed by S-adenosylmethionine decarboxylase: 127241582, 127242304, 127243265, 127245505, 127248483, 127248814, 127249275, 127257936, 127258630, 127261762.
Step 4: S-Adenosylmethioninamine + Putrescine => Spermidine. S-Adenosylmethioninamine + Putrescine <=> 5'-Methylthioadenosine + Spermidine (R01920, EC 2.5.1.16). Catalysed by spermidine synthase: 127256102, 127259618, 127261047, 127261890.

Further reactions:
  N4-Acetylaminobutanal => 4-Acetamidobutanoate. N4-Acetylaminobutanal + NAD+ + H2O <=> 4-Acetamidobutanoate + NADH + H+ (R05050, EC 1.2.1.3). Catalysed by aldehyde dehydrogenase (NAD+): 127242822, 127246638, 127248543, 127248550, 127249101, 127255186, 127257148, 127259134, 127261724; aldehyde dehydrogenase family 7 member A1: 127240224.
  L-Glutamate 5-semialdehyde => L-Glutamate. L-Glutamate 5-semialdehyde + NADP+ + H2O <=> L-Glutamate + NADPH + H+ (R13148, EC 1.2.1.88). Catalysed by 1-pyrroline-5-carboxylate dehydrogenase: 127246088.
  L-Arginine => N(omega)-Hydroxyarginine. L-Arginine + Oxygen + NADPH + H+ <=> N(omega)-Hydroxyarginine + NADP+ + H2O (R00558, EC 1.14.13.39). Catalysed by nitric oxide-associated protein 1, plant: 127240238.
  N(omega)-Hydroxyarginine => Nitric oxide. NADPH + 2 N(omega)-Hydroxyarginine + 2 Oxygen + H+ <=> NADP+ + 2 Nitric oxide + 2 L-Citrulline + 2 H2O (R00111, EC 1.14.13.39). Catalysed by nitric oxide-associated protein 1, plant: 127240238.
  4-Guanidinobutanamide => 4-Guanidinobutanoate. 4-Guanidinobutanamide + H2O <=> 4-Guanidinobutanoate + Ammonia (R03180, EC 3.5.1.4). Catalysed by amidase: 127244948, 127253297, 127261947.
  Agmatine => N-Carbamoylputrescine. Agmatine + H2O <=> N-Carbamoylputrescine + Ammonia (R01416, EC 3.5.3.12). Catalysed by agmatine deiminase: 127241072, 127252591.
  N-Carbamoylputrescine => Putrescine. N-Carbamoylputrescine + H2O <=> Putrescine + CO2 + Ammonia (R01152, EC 3.5.1.53). Catalysed by N-carbamoylputrescine amidase: 127244198.
  4-Aminobutyraldehyde => 4-Aminobutanoate. 4-Aminobutyraldehyde + NADP+ + H2O <=> 4-Aminobutanoate + NADPH + H+ (R01986, EC 1.2.1.3). Catalysed by aldehyde dehydrogenase (NAD+): 127242822, 127246638, 127248543, 127248550, 127249101, 127255186, 127257148, 127259134, 127261724; aldehyde dehydrogenase family 7 member A1: 127240224.
  4-Aminobutyraldehyde => 4-Aminobutanoate. 4-Aminobutyraldehyde + NAD+ + H2O <=> 4-Aminobutanoate + NADH + H+ (R02549, EC 1.2.1.3). Catalysed by aldehyde dehydrogenase (NAD+): 127242822, 127246638, 127248543, 127248550, 127249101, 127255186, 127257148, 127259134, 127261724; aldehyde dehydrogenase family 7 member A1: 127240224.
  Spermidine => 4-Aminobutyraldehyde. Spermidine + Oxygen + H2O <=> 1,3-Diaminopropane + 4-Aminobutyraldehyde + Hydrogen peroxide (R01914, EC 1.5.3.14). Catalysed by polyamine oxidase: 127245089, 127261951.
  Spermine => Spermidine. Spermine + Oxygen + H2O <=> Spermidine + 3-Aminopropanal + Hydrogen peroxide (R09076, EC 1.5.3.16, 1.5.3.17). Catalysed by spermine oxidase: 127252049, 127264769, 127266332; polyamine oxidase: 127245089, 127261951; polyamine oxidase: 127247546, 127253966, 127262074.
  Spermidine => Putrescine. Spermidine + Oxygen + H2O <=> Putrescine + 3-Aminopropanal + Hydrogen peroxide (R09077, EC 1.5.3.17). Catalysed by polyamine oxidase: 127247546, 127253966, 127262074.
  L-Glutamate 5-semialdehyde => L-Glutamate. L-Glutamate 5-semialdehyde + NAD+ + H2O <=> L-Glutamate + NADH + H+ (R00245, EC 1.2.1.88). Catalysed by 1-pyrroline-5-carboxylate dehydrogenase: 127246088.
  (S)-1-Pyrroline-5-carboxylate => L-Glutamate. (S)-1-Pyrroline-5-carboxylate + NAD+ + 2 H2O <=> L-Glutamate + NADH + H+ (R00707, EC 1.2.1.88). Catalysed by 1-pyrroline-5-carboxylate dehydrogenase: 127246088.
  L-Proline => Hydroxyproline. L-Proline + 2-Oxoglutarate + Oxygen <=> Hydroxyproline + Succinate + CO2 (R01252, EC 1.14.11.2). Catalysed by prolyl 4-hydroxylase: 127240595, 127240685, 127242382, 127242434, 127242707, 127245766, 127248641, 127249338, 127254544, 127257961, 127257993, 127257994, 127264465, 127265216.
  L-1-Pyrroline-3-hydroxy-5-carboxylate => Hydroxyproline. Hydroxyproline + NAD+ <=> L-1-Pyrroline-3-hydroxy-5-carboxylate + NADH + H+ (R03291, EC 1.5.1.2). Catalysed by pyrroline-5-carboxylate reductase: 127252685.
  L-1-Pyrroline-3-hydroxy-5-carboxylate => Hydroxyproline. Hydroxyproline + NADP+ <=> L-1-Pyrroline-3-hydroxy-5-carboxylate + NADPH + H+ (R03293, EC 1.5.1.2). Catalysed by pyrroline-5-carboxylate reductase: 127252685.
  L-4-Hydroxyglutamate semialdehyde => L-erythro-4-Hydroxyglutamate. L-erythro-4-Hydroxyglutamate + NADH + H+ <=> L-4-Hydroxyglutamate semialdehyde + NAD+ + H2O (R05051, EC 1.2.1.88). Catalysed by 1-pyrroline-5-carboxylate dehydrogenase: 127246088.
  L-erythro-4-Hydroxyglutamate => (4R)-4-Hydroxy-2-oxoglutarate. L-erythro-4-Hydroxyglutamate + 2-Oxoglutarate <=> (4R)-4-Hydroxy-2-oxoglutarate + L-Glutamate (R05052, EC 2.6.1.1). Catalysed by aspartate aminotransferase, chloroplastic: 127255933; aspartate aminotransferase, cytoplasmic: 127243477, 127263757; aspartate aminotransferase, mitochondrial: 127254163.
  L-1-Pyrroline-3-hydroxy-5-carboxylate => L-erythro-4-Hydroxyglutamate. L-1-Pyrroline-3-hydroxy-5-carboxylate + NAD+ + 2 H2O <=> L-erythro-4-Hydroxyglutamate + NADH + H+ (R04444, EC 1.2.1.88). Catalysed by 1-pyrroline-5-carboxylate dehydrogenase: 127246088.
  L-1-Pyrroline-3-hydroxy-5-carboxylate => L-erythro-4-Hydroxyglutamate. L-1-Pyrroline-3-hydroxy-5-carboxylate + NADP+ + 2 H2O <=> L-erythro-4-Hydroxyglutamate + NADPH + H+ (R04445, EC 1.2.1.88). Catalysed by 1-pyrroline-5-carboxylate dehydrogenase: 127246088.
  1-Pyrroline-2-carboxylate => L-Proline. L-Proline + NAD+ <=> 1-Pyrroline-2-carboxylate + NADH + H+ (R01246, EC 1.5.1.1). Catalysed by 1-piperideine-2-carboxylate/1-pyrroline-2-carboxylate reductase [NAD(P)H]: 127244728.
  1-Pyrroline-2-carboxylate => L-Proline. L-Proline + NADP+ <=> 1-Pyrroline-2-carboxylate + NADPH + H+ (R01249, EC 1.5.1.1). Catalysed by 1-piperideine-2-carboxylate/1-pyrroline-2-carboxylate reductase [NAD(P)H]: 127244728.
  Peptide => L-Proline. Peptide + H2O <=> L-Proline + Peptide (R00135, EC 3.4.11.5). Catalysed by proline iminopeptidase: 127262632.

Modules complete in this genome:
  Polyamine biosynthesis, arginine => ornithine => putrescine (M00134)
  Proline biosynthesis, glutamate => proline (M00015)
  Proline degradation, proline => glutamate (M00970)
  Proline metabolism (M00972)
